S-adenosyl-L-methionine biosynthesis in Hanseniaspora osmophila

Class: Amino-acid biosynthesis. Proteins placed by automatic annotation (unreviewed entries).

Sub-pathway: S-adenosyl-L-methionine from L-methionine
Step 1 of 1: methionine adenosyltransferase (EC 2.5.1.6). Genes: AWRI3579_g1605 (A0A1E5RH68)
  L-methionine + ATP + H2O = S-adenosyl-L-methionine + phosphate + diphosphate [RHEA:21080]
